Organism: Pichia kudriavzevii. Proteins placed by automatic annotation (unreviewed entries).

Sub-pathway: L-valine from pyruvate
Step 1 of 4: acetolactate synthase (EC 2.2.1.6). Genes: C5L36_0E02970 (A0A2U9R9U9)
  2 pyruvate + H(+) = (2S)-2-acetolactate + CO2 [RHEA:25249]
Step 3 of 4: dihydroxy-acid dehydratase (EC 4.2.1.9). Genes: C5L36_0A04800 (A0A099P0W4)
  (2R)-2,3-dihydroxy-3-methylbutanoate = 3-methyl-2-oxobutanoate + H2O [RHEA:24809]
  (2R,3R)-2,3-dihydroxy-3-methylpentanoate = (S)-3-methyl-2-oxopentanoate + H2O [RHEA:27694]

Not placed at a step:
Other members. Genes: C5L36_0E00720 (A0A099P7U5), C5L36_0C02320 (A0A099P8Z0)

Pathway: L-valine biosynthesis (amino-acid biosynthesis) in Pichia kudriavzevii.
